Fructose and mannose metabolism in Vallitalea guaymasensis L81
Subsystem of AGORA2 Vallitalea guaymasensis L81, a genome-scale metabolic model of Vallitalea guaymasensis L81, version 2.01. It holds 10 reactions and 24 genes.

1. D-Fructose 1-Phosphate D-Glyceraldehyde-3-Phosphate-Lyase (FBA2), EC 4.1.2.13
   D-Fructose 1-phosphate ⇌ Dihydroxyacetone phosphate + D-Glyceraldehyde  (cytosol)
   Genes: VguL81_RS16175 or VguL81_RS04715 or VguL81_RS02485 or VguL81_RS02275 or VguL81_RS11030 or VguL81_RS22125 or VguL81_RS05000 or VguL81_RS05370
   Rhea 30854; KEGG R02568; MetaNetX MNXR99460

2. L-fucose isomerase (FCI), EC 5.3.1.25
   L-fucose ⇌ L-fuculose  (cytosol)
   Genes: VguL81_RS06895
   MetaNetX MNXR2192

3. Hexokinase (D-Mannose:ATP) (HEX4), EC 2.7.1.1, 2.7.1.7
   ATP + D-Mannose → ADP + H+ + D-Mannose 6-phosphate  (cytosol)
   Rhea 11031; KEGG R01326; MetaNetX MNXR95795

4. Mannose-6-Phosphate Isomerase (MAN6PI), EC 5.3.1.8
   D-Mannose 6-phosphate ⇌ D-Fructose 6-phosphate  (cytosol)
   Genes: (VguL81_RS08035 or VguL81_RS10995 or VguL81_RS08935) or VguL81_RS08010
   KEGG R01819; MetaNetX MNXR101382

5. mannitol-1-phosphate 5-dehydrogenase (M1PD), EC 1.1.1.17
   D-Mannitol 1-phosphate + NAD+ ⇌ D-Fructose 6-phosphate + H+ + NADH  (cytosol)
   MetaNetX MNXR83262

6. Alpha-galactosidase (EC 3.2.1.22) (MANA4)
   H2O + mannotriose (beta-1,4) ⇌ D-Galactose + Melibiose  (cytosol)
   Genes: VguL81_RS16245 or VguL81_RS20940 or VguL81_RS05270 or VguL81_RS14080
   MetaNetX MNXR79744

7. rhamnulokinase (RMK), EC 2.7.1.5
   ATP + L-Rhamnulose → ADP + H+ + L-Rhamnulose 1-phosphate  (cytosol)
   Genes: VguL81_RS03010 or VguL81_RS16370
   MetaNetX MNXR4631

8. D-Sorbitol Dehydrogenase (D-Fructose Producing) (SBTD_D2), EC 1.1.1.14, 1.1.1.15
   NAD+ + D-glucitol → D-Fructose + H+ + NADH  (cytosol)
   Genes: VguL81_RS27560 or VguL81_RS17285
   KEGG R00875; MetaNetX MNXR104283

9. Hexokinase (D-Fructose:ATP) (HEX7), EC 2.7.1.1, 2.7.1.4
   ATP + D-Fructose → ADP + D-Fructose 6-phosphate + H+  (cytosol)
   Genes: VguL81_RS08075 or VguL81_RS03285
   KEGG R00867; MetaNetX MNXR100614

10. xylose isomerase (XYLI2), EC 5.3.1.5
   D-glucose ⇌ D-Fructose  (cytosol)
   Genes: VguL81_RS23385
   MetaNetX MNXR93649